RNA biosynthesis > RNA polymerase II-dependent transcription > transcription termination > R-loop removal > plastidial DNA:RNA hybrid helicase (RHON1)
Brassica napus, MapMan bin assignment (PLAZA 5.0)

Identifier: 15.3.6.2.4
Parent bin: RNA biosynthesis > RNA polymerase II-dependent transcription > transcription termination > R-loop removal

Genes assigned to this bin (5):
A10p04820, A03p17410, C03p20550, C03p20590, C05p04510
